# Glycerolipid metabolism - Durio zibethinus (durian)
KEGG pathway dzi00561
Organism: Durio zibethinus (durian) (Eukaryotes > Plants > Eudicots > Mallow family)
The steps and any description are KEGG's general ones. This genome's genes are matched to them by orthology.
Class: Metabolism > Lipid metabolism

Triacylglycerol biosynthesis (module M00089, complete in this genome):
(1) sn-Glycerol 3-phosphate => 1-Acyl-sn-glycerol 3-phosphate. sn-Glycerol 3-phosphate + Acyl-CoA <=> 1-Acyl-sn-glycerol 3-phosphate + CoA (R00851, EC 2.3.1.15). Catalysed by glycerol-3-phosphate O-acyltransferase: 111275905, 111289607; glycerol-3-phosphate O-acyltransferase 3/4: GPAT9 (111282143); glycerol-3-phosphate acyltransferase: GPAT1 (111291903), 111294950, 111295018, 111305937, GPAT3 (111306026), 111309781, 111311119, 111311263, 111313384, 111313873, 111316014.
(2) 1-Acyl-sn-glycerol 3-phosphate => Phosphatidate. Phosphatidate + CoA <=> 1-Acyl-sn-glycerol 3-phosphate + Acyl-CoA (R02241, EC 2.3.1.51). Catalysed by 1-acyl-sn-glycerol-3-phosphate acyltransferase: 111285755, 111299371; lysocardiolipin and lysophospholipid acyltransferase: LPAT5 (111309043), 111312673, 111314321; lysophospholipid acyltransferase: 111278875, 111278876, 111281285; lysophosphatidic acid acyltransferase / lysophosphatidylinositol acyltransferase: 111294992, 111296161, 111302001, 111311535; TAG lipase / steryl ester hydrolase / phospholipase A2 / LPA acyltransferase: 111293824, 111293825.
(3) Phosphatidate => 1,2-Diacyl-sn-glycerol. Phosphatidate + H2O <=> 1,2-Diacyl-sn-glycerol + Orthophosphate (R02239, EC 3.1.3.4). Catalysed by phosphatidate phosphatase LPIN: 111296047, 111311899, 111312617, 111315429; diacylglycerol diphosphate phosphatase / phosphatidate phosphatase: 111287363, 111288050, 111290189, 111314663, LPP2 (111317784).
(4) 1,2-Diacyl-sn-glycerol => Triacylglycerol. Triacylglycerol + CoA <=> 1,2-Diacyl-sn-glycerol + Acyl-CoA (R02251, EC 2.3.1.20). Catalysed by diacylglycerol O-acyltransferase 1: TAG1 (111286703); diacylglycerol O-acyltransferase 2, plant: 111316803, 111316804, 111316892; diacylglycerol O-acyltransferase 3, plant: 111304936, DGAT3 (111314028); diacylglycerol/phytol O-acyltransferase: 111277228, 111292272, 111292350, 111297298, 111299495.

Acylglycerol degradation (module M00098, complete in this genome):
(1) Triacylglycerol => 1,2-Diacyl-sn-glycerol. Triacylglycerol + H2O <=> 1,2-Diacyl-sn-glycerol + Fatty acid (R02250, EC 3.1.1.3). Catalysed by TAG lipase / steryl ester hydrolase / phospholipase A2 / LPA acyltransferase: 111293824, 111293825.
(2) 1,2-Diacyl-sn-glycerol => 1-Acylglycerol. 1,2-Diacyl-sn-glycerol + H2O <=> 1-Acylglycerol + Fatty acid (R02687, EC 3.1.1.3). Catalysed by TAG lipase / steryl ester hydrolase / phospholipase A2 / LPA acyltransferase: 111293824, 111293825.
(3) 1-Acylglycerol => Glycerol. 1-Acylglycerol + H2O <=> Glycerol + Fatty acid (R01351, EC 3.1.1.23). Catalysed by acylglycerol lipase: 111275078, 111280694, 111281547, 111294846, 111311519.

Sulfoquinovosyldiacylglycerol (SQDG) biosynthesis, glucose-1P => SQDG (module M01048, partly present):
(1) D-Glucose 1-phosphate => UDP-glucose. UTP + D-Glucose 1-phosphate <=> Diphosphate + UDP-glucose (R00289, EC 2.7.7.9). Catalysed by UTP---glucose-1-phosphate uridylyltransferase: 111296650, 111310104.
(2) UDP-glucose => UDP-6-sulfoquinovose. UDP-glucose + Sulfite <=> UDP-6-sulfoquinovose + H2O (R05775, EC 3.13.1.1). Catalysed by UDP-sulfoquinovose synthase: 111299264, 111302985.
(3) UDP-6-sulfoquinovose + 1,2-Diacyl-sn-glycerol => Sulfoquinovosyldiacylglycerol. Reaction R06867. No gene is listed for this step.

Further reactions:
sn-Glycerol 3-phosphate => Glycerol. sn-Glycerol 3-phosphate + H2O <=> Glycerol + Orthophosphate (R00841, EC 3.1.3.21). Catalysed by (DL)-glycerol-3-phosphatase: 111285274.
Glycerol => sn-Glycerol 3-phosphate. ATP + Glycerol <=> ADP + sn-Glycerol 3-phosphate (R00847, EC 2.7.1.30). Catalysed by glycerol kinase: 111275438, 111278805, 111280513.
1,2-Diacyl-sn-glycerol => Phosphatidate. ATP + 1,2-Diacyl-sn-glycerol <=> ADP + Phosphatidate (R02240, EC 2.7.1.107). Catalysed by diacylglycerol kinase (ATP): 111275780, 111276171, 111285503, DGK1 (111289222), 111293819, 111293850, 111298864, 111303403, 111309259, 111309261.
1,2-Diacyl-3-beta-D-galactosyl-sn-glycerol => Digalactosyl-diacylglycerol. 1,2-Diacyl-3-beta-D-galactosyl-sn-glycerol + UDP-alpha-D-galactose <=> Digalactosyl-diacylglycerol + UDP (R04469, EC 2.4.1.241). Catalysed by digalactosyldiacylglycerol synthase: 111296148, DGD2 (111304691), 111311654.
Digalactosyl-diacylglycerol => 1,2-Diacyl-3-beta-D-galactosyl-sn-glycerol. Digalactosyl-diacylglycerol + H2O <=> 1,2-Diacyl-3-beta-D-galactosyl-sn-glycerol + D-Galactose (R04470, EC 3.2.1.22). Catalysed by alpha-galactosidase: 111274247, 111281622, 111281926, 111282053, 111293625, 111308381, 111309183, 111310037, 111315863, 111315867, 111318759.
1,2-Diacyl-3-beta-D-galactosyl-sn-glycerol => 1,2-Diacyl-3-O-[beta-D-galactosyl-(1->6)-beta-D-galactosyl]-sn-glycerol. 2 1,2-Diacyl-3-beta-D-galactosyl-sn-glycerol <=> 1,2-Diacyl-3-O-[beta-D-galactosyl-(1->6)-beta-D-galactosyl]-sn-glycerol + 1,2-Diacyl-sn-glycerol (R04472, EC 2.4.1.184). Catalysed by galactolipid galactosyltransferase: 111279635, 111306950.
1,2-Diacyl-sn-glycerol => 1,2-Diacyl-3-beta-D-galactosyl-sn-glycerol. UDP-alpha-D-galactose + 1,2-Diacyl-sn-glycerol <=> UDP + 1,2-Diacyl-3-beta-D-galactosyl-sn-glycerol (R02691, EC 2.4.1.46). Catalysed by 1,2-diacylglycerol 3-beta-galactosyltransferase: 111284770, 111286736, 111299430, 111303304.
1,2-Diacyl-sn-glycerol => Triacylglycerol. Phospholipid + 1,2-Diacyl-sn-glycerol <=> Lysophospholipid + Triacylglycerol (R05333, EC 2.3.1.158). Catalysed by phospholipid:diacylglycerol acyltransferase: 111274675, 111279003, 111286760, 111299177, 111303069, 111303764.
D-Glyceraldehyde <=> D-Glycerate. D-Glyceraldehyde + NAD+ + H2O <=> D-Glycerate + NADH + H+ (R01752, EC 1.2.1.3). Catalysed by aldehyde dehydrogenase (NAD+): 111279172, 111283062, 111287532, 111287719, 111289111, 111289911, 111291759, 111298298, 111299735, 111303999, 111306928, 111315650, ALDH3F1 (111317221), 111317858; aldehyde dehydrogenase family 7 member A1: 111274705, 111281212.
D-Glycerate => 3-Phospho-D-glycerate. ATP + D-Glycerate <=> ADP + 3-Phospho-D-glycerate (R01514, EC 2.7.1.31). Catalysed by D-glycerate 3-kinase: 111280714, 111318559.
Glycerol <=> D-Glyceraldehyde. Glycerol + NADP+ <=> D-Glyceraldehyde + NADPH + H+ (R01041, EC 1.1.1.2). Catalysed by alcohol dehydrogenase (NADP+): 111281762, 111288317, 111301135, 111310630, 111311097, 111311975, 111311976, 111311977, 111318176.

Modules complete in this genome:
Acylglycerol degradation (M00098)
Triacylglycerol biosynthesis (M00089)
